1944635.3 (emmamglass/ProbioticsAndWomensHealth): Glycerophospholipid metabolism
Organism: Sutterella seckii
15 reactions and 16 genes.
The model file names no subsystems; reactions are grouped by the subsystem or pathway that their identifiers have in BiGG, VMH, KEGG or MetaCyc, so a group may be only a fragment of its pathway.
The model names genes by KEGG entries, such as sutk:FG381_10555. These are probably homologs, not this organism's own genes.

1. Phsophatidyl-L-serine carboxy-lyase, EC 4.1.1.65
   ps_BS + H+ <=> CO2 + Phosphatidylethanolamine  (cytosol)
   Genes: sutk:FG381_10555 or lbj:LBJ_1632 or lst:LSS_02669 or lbl:LBL_1850

2. Phosphatidylethanolamine phosphatidohydrolase, EC 3.1.4.4
   H2O + Phosphatidylethanolamine <=> H+ + Aminoethanol + 1,2-diacyl-sn-glycerol 3-phosphate  (cytosol)
   Genes: sutk:FG381_01530

3. CTP:phosphatidate cytidyltransferase, EC 2.7.7.41
   CTP + 1,2-diacyl-sn-glycerol 3-phosphate <=> PPi + CDP-diacylglycerol  (cytosol)
   Genes: ppud:DW66_4891 or sutk:FG381_06780 or sutk:FG381_11150

4. Cdp-Diacylglycerol:Phosphatidylglycerol 3-Phosphatidyltransferase, EC 2.7.8.-
   CDP-diacylglycerol + Phosphatidylglycerol <=> Cardiolipin + CMP + H+  (cytosol)
   Genes: sutk:FG381_03855

5. cardiolipin synthase, EC 2.7.8.-
   2 Phosphatidylglycerol <=> Glycerol + Cardiolipin  (cytosol)
   Genes: sutk:FG381_08310 or xph:XppCFBP6546_13635

6. Phosphatidylcholine phosphatidohydrolase, EC 3.1.4.4
   Lecithin + H2O <=> H+ + Choline + 1,2-diacyl-sn-glycerol 3-phosphate  (cytosol)
   Genes: sutk:FG381_01530

7. Phosphatidylglycerophosphate phosphohydrolase, EC 3.1.3.27
   Phosphatidylglycerophosphate + H2O <=> Phosphate + Phosphatidylglycerol  (cytosol)
   Genes: sutk:FG381_08945

8. CDPglycerol phosphoglycerohydrolase, EC 3.6.1.16
   CDPglycerol + H2O => CMP + 2 H+ + Glycerol-3-phosphate  (cytosol)
   Genes: alus:STSP2_00146

9. RXN-6841, EC 1.1.5.3, 1.1.99.5
   Glycerol-3-phosphate + FAD <=> Glycerone-phosphate + FADH2  (cytosol)
   Genes: sutk:FG381_08855

10. L-2-Lysophosphatidylethanolamine aldehydohydrolase, EC 3.1.1.5
   L-1-Lysophosphatidylethanolamine + H2O <=> Carboxylic acid + H+ + Glycerophosphoethanolamine  (cytosol)
   Genes: aym:YM304_37040

11. 1-Acyl-sn-glycero-3-phosphoethanolamine aldehydohydrolase, EC 3.1.1.5
   L-2-Lysophosphatidylethanolamine + H2O <=> Carboxylic acid + H+ + Glycerophosphoethanolamine  (cytosol)
   Genes: aym:YM304_37040

12. 2-Lysophosphatidylcholine Acylhydrolase, EC 3.1.1.5
   2-Lysolecithin + H2O <=> Carboxylic acid + H+ + Glycerophosphocholine  (cytosol)
   Genes: aym:YM304_37040

13. Sn-Glycero-3-Phosphocholine Glycerophosphohydrolase, EC 3.1.4.2, 3.1.4.46
   Glycerophosphocholine + H2O => Choline + H+ + Glycerol-3-phosphate  (cytosol)
   Genes: sutk:FG381_04825

14. 2-Acyl-sn-glycero-3-phosphocholine acylhydrolase, EC 3.1.1.5
   3-Lysolecithin + H2O <=> H+ + Glycerophosphocholine + Fatty acid  (cytosol)
   Genes: aym:YM304_37040

15. Glycerophosphodiester phosphodiesterase (Glycerophosphoethanolamine), EC 3.1.4.2, 3.1.4.46
   Glycerophosphoethanolamine + H2O => Aminoethanol + H+ + Glycerol-3-phosphate  (cytosol)
   Genes: sutk:FG381_04825